# Chlorocyclohexane and chlorobenzene degradation - Burkholderia anthina
KEGG pathway bann00361
Organism: Burkholderia anthina (Prokaryotes > Bacteria > Betaproteobacteria > Burkholderia)
Derived from the reference map by orthology, which does not show that the pathway is active here.
Only part of this genome's gene assignments is listed here.
Class: Metabolism > Xenobiotics biodegradation and metabolism

Reactions:
- 2-Chloromaleylacetate => 2-Maleylacetate. 2-Chloromaleylacetate + NADH <=> 2-Maleylacetate + NAD+ + Cl- (R05355, EC 1.3.1.32). Catalysed by maleylacetate reductase: JFN94_19950, JFN94_21715.
- 2,5-Dichloro-carboxymethylenebut-2-en-4-olide => 2,5-Dichloro-4-oxohex-2-enedioate. 2,5-Dichloro-carboxymethylenebut-2-en-4-olide + H2O <=> 2,5-Dichloro-4-oxohex-2-enedioate (R06835, EC 3.1.1.45). Catalysed by carboxymethylenebutenolidase: JFN94_00940.
- 2,5-Dichloro-4-oxohex-2-enedioate => 2-Chloro-3-oxoadipate. 2,5-Dichloro-4-oxohex-2-enedioate + 2 NADH + 2 H+ <=> 2-Chloro-3-oxoadipate + Hydrochloric acid + 2 NAD+ (R06848, EC 1.3.1.32). Catalysed by maleylacetate reductase: JFN94_19950, JFN94_21715.
- Chloroacetic acid => Glycolate. Chloroacetic acid + H2O <=> Glycolate + Hydrochloric acid (R05287, EC 3.8.1.2). Catalysed by 2-haloacid dehalogenase: JFN94_02280, JFN94_10330, JFN94_23015.
- cis-2-Chloro-4-carboxymethylenebut-2-en-1,4-olide => 2-Chloromaleylacetate. cis-2-Chloro-4-carboxymethylenebut-2-en-1,4-olide + H2O <=> 2-Chloromaleylacetate (R05511, EC 3.1.1.45). Catalysed by carboxymethylenebutenolidase: JFN94_00940.
- trans-4-Carboxymethylenebut-2-en-4-olide => 2-Maleylacetate. trans-4-Carboxymethylenebut-2-en-4-olide + H2O <=> 2-Maleylacetate (R06838, EC 3.1.1.45). Catalysed by carboxymethylenebutenolidase: JFN94_00940.
- 4-Chlorocatechol => 3-Chloro-cis,cis-muconate. 4-Chlorocatechol + Oxygen <=> 3-Chloro-cis,cis-muconate (R04258, EC 1.13.11.1). Catalysed by catechol 1,2-dioxygenase: catA (JFN94_21540).
- cis-4-Carboxymethylenebut-2-en-4-olide => 2-Maleylacetate. cis-4-Carboxymethylenebut-2-en-4-olide + H2O <=> 2-Maleylacetate (R03893, EC 3.1.1.45). Catalysed by carboxymethylenebutenolidase: JFN94_00940.
- Protoanemonin => cis-Acetylacrylate. Protoanemonin + H2O <=> cis-Acetylacrylate (R05510, EC 3.1.1.45). Catalysed by carboxymethylenebutenolidase: JFN94_00940.
- Tetrachlorocatechol => Tetrachloro-cis,cis-muconate. Tetrachlorocatechol + Oxygen <=> Tetrachloro-cis,cis-muconate (R09134, EC 1.13.11.1). Catalysed by catechol 1,2-dioxygenase: catA.
- 2,3,5-Trichlorodienelactone => 2,3,5-Trichloromaleylacetate. 2,3,5-Trichlorodienelactone + H2O <=> 2,3,5-Trichloromaleylacetate (R09136, EC 3.1.1.45). Catalysed by carboxymethylenebutenolidase: JFN94_00940.
- 2,3,5-Trichloromaleylacetate => 2,4-Dichloro-3-oxoadipate. 2,3,5-Trichloromaleylacetate + 2 NADH + 2 H+ <=> 2,4-Dichloro-3-oxoadipate + 2 NAD+ + Hydrochloric acid (R09137, EC 1.3.1.32). Catalysed by maleylacetate reductase: JFN94_19950, JFN94_21715.
- 2,3,5-Trichloromaleylacetate => 2,4-Dichloro-3-oxoadipate. 2,3,5-Trichloromaleylacetate + 2 NADPH + 2 H+ <=> 2,4-Dichloro-3-oxoadipate + 2 NADP+ + Hydrochloric acid (R09138, EC 1.3.1.32). Catalysed by maleylacetate reductase: JFN94_19950, JFN94_21715.
